Carnitine biosynthesis in Penicillium solitum

Class: Amine and polyamine biosynthesis. Proteins placed by automatic annotation (unreviewed entries).

Member: trimethyllysine dioxygenase (EC 1.14.11.8). Genes: PENSOL_c012G01550 (A0A1V6R855)
  N(6),N(6),N(6)-trimethyl-L-lysine + 2-oxoglutarate + O2 = (3S)-3-hydroxy-N(6),N(6),N(6)-trimethyl-L-lysine + succinate + CO2 [RHEA:14181]
